Pathway: Lysosome - Cupriavidus metallidurans
KEGG pathway rme04142
Organism: Cupriavidus metallidurans (Prokaryotes > Bacteria > Betaproteobacteria > Cupriavidus)
The steps and any description are KEGG's general ones. This genome's genes are matched to them by orthology.
Class: Cellular Processes > Transport and catabolism

Genes
  sumF1 (Rmet_4529): Sulfatase-modifying factor (C-alpha-formyglycine-generating enzyme) DUF323 [K13444; EC 1.8.3.7]
  sumF (Rmet_5422): Sulfatase-modifying factor 1 precursor (C-alpha-formyglycine-generating enzyme 1); putative exported protein [K13444; EC 1.8.3.7]
  Rmet_1918: conserved hypothetical protein [K24915]
  Rmet_5840: Beta-mannosidase [K01192; EC 3.2.1.25]
